poly-hydroxy fatty acids biosynthesis

Organism: Amaranthus hypochondriacus
Source: AhypochondriacusCyc enzyme list, placed on PMN pathways by enzyme name (computationally predicted pathway/genome database)

Identifier: PWY-6710
Synonyms: free fatty acid epoxidation via a P450
Pathway class: Hydroxylated Fatty Acid Biosynthesis
Linked pathways: 9,10-epoxystearate -> cutin biosynthesis
Evidence in the reference record: experimental
References: PMID 19120447

Summary (from the reference record of this pathway):
An Arabidopsis cytochrome P450, CYP77A4, was shown to catalyze expoxidation of free fatty acids, the first one of its kind characterized in plants [PMID 19120447]. The epoxides can be further metabolized by epoxide hydrolases and fatty acid hydroxylases to diols and poly-hydroxy fatty acids. Some of the derived metabolites are cutin monomers, i.e. 18-hydroxy-9,10-epoxystearate (see cutin biosynthesis), some others have antifungal properties possibly involved in plant defense, i.e. 12,13,17-trihydroxyoctadeca-9-enoate.

Steps:
1. α-linolenate + NADPH + dioxygen + H+ => (9Z,12Z)-15,16-epoxyoctadeca-9,12-dienoate + NADP+ + H2O (EC 1.14.13; RXN-12139)
   enzyme: linolenate epoxidase, encoded by AH015020, AH006275, AH006277, AH007929, AH003407
2. (9Z,12Z)-15,16-epoxyoctadeca-9,12-dienoate + H2O => (9Z,12Z)-15,16-dihydroxyoctadeca-9,12-dienoate (EC 3.3.2.10; RXN-12140)
   no enzyme is linked to this step in the database
3. α-linolenate + dioxygen + NADPH + H+ => (12Z,15Z)-9,10-epoxyoctadeca-12,15-dienoate + NADP+ + H2O (EC 1.14.13; RXN-12137)
   enzyme: linolenate epoxidase, encoded by AH015020, AH006275, AH006277, AH007929, AH003407
4. (12Z,15Z)-9,10-epoxyoctadeca-12,15-dienoate + H2O => (12Z,15Z)-9,10-dihydroxyoctadeca-12,15-dienoate (EC 3.3.2.10; RXN-12141)
   no enzyme is linked to this step in the database
5. α-linolenate + dioxygen + NADPH + H+ => (9Z,15Z)-12,13-epoxy-octadeca-9,15-dienoate + NADP+ + H2O (EC 1.14.13; RXN-12138)
   enzyme: linolenate epoxidase, encoded by AH015020, AH006275, AH006277, AH007929, AH003407
6. (9Z,15Z)-12,13-epoxy-octadeca-9,15-dienoate + H2O => (9Z,15Z)-12,13-dihydroxyoctadeca-9,15-dienoate (EC 3.3.2.10; RXN-12142)
   no enzyme is linked to this step in the database
7. a [glycerolipid]-linoleate + 2 ferrocytochrome b5 + dioxygen + 2 H+ => a [glycerolipid]-vernolate + 2 ferricytochrome b5 + H2O (EC 1.14.18; RXN-9703)
   enzyme: linoleate 12-epoxygenase, encoded by AH015020, AH006275, AH006277, AH007929, AH003407
8. vernolate + NADPH + dioxygen + H+ => 9,10-12,13-diepoxyoctadecanoate + NADP+ + H2O (EC 1.14.13; RXN-12136)
   enzyme: vernolate expoxidase, encoded by AH015020, AH006275, AH006277, AH007929, AH003407
9. vernolate + H2O => (9Z)-12,13-dihydroxyoctadeca-9-enoate (EC 3.3.2.10; RXN-12134)
   no enzyme is linked to this step in the database
10. (9Z)-12,13-dihydroxyoctadeca-9-enoate + dioxygen + NADPH + H+ => (9Z)-12,13,17-trihydroxyoctadeca-9-enoate + NADP+ + H2O (EC 1.14.13; RXN-12135)
   no enzyme is linked to this step in the database
11. oleate + NADPH + dioxygen + H+ => 9,10-epoxystearate + NADP+ + H2O (EC 1.14.13; RXN-12143)
   enzyme: oleate epoxidase, encoded by AH015020, AH006275, AH006277, AH007929, AH003407

Genes (5): AH015020, AH006275, AH006277, AH007929, AH003407
